1,6-anhydro-N-acetylmuramate degradation in Cedecea lapagei

Class: Amino-sugar metabolism. Proteins placed by automatic annotation (unreviewed entries).

Member: anhydro-N-acetylmuramic acid kinase (EC 2.7.1.170). Genes: anmK (NCTC11466_02569, A0A447V372)
  1,6-anhydro-N-acetyl-beta-muramate + ATP + H2O = N-acetyl-D-muramate 6-phosphate + ADP + H(+) [RHEA:24952]
Member: N-acetylmuramic acid 6-phosphate etherase (EC 4.2.1.126). Genes: murQ (NCTC11466_00488, A0A447UXG1)
  N-acetyl-D-muramate 6-phosphate + H2O = N-acetyl-D-glucosamine 6-phosphate + (R)-lactate [RHEA:26410]
